KRTAP5-9: predicted functional interactions
Reactome functional interaction network. Organism: Homo sapiens.

- KRTAP5-9 has a predicted functional interaction (classifier score) with LCE2B (0.91).